Cell wall organisation > cell wall hydroxycinnamic acids
Oropetium thomaeum, MapMan bin assignment (PLAZA 5.0)

Identifier: 21.5
Parent bin: Cell wall organisation
Child terms with annotated genes: Cell wall organisation > cell wall hydroxycinnamic acids > hydroxycinnamaldehyde dehydrogenase (2)

Cell wall organisation > cell wall hydroxycinnamic acids > hydroxycinnamaldehyde dehydrogenase (2):
Ot_Chr3_g11893 Ot_Chr3_gn33605
